Organism: Streptomonospora alba. Proteins placed by automatic annotation (unreviewed entries).

Other members. Genes: LP52_04800 (A0A0C2G8S3)

Pathway: phytoene biosynthesis (carotenoid biosynthesis) in Streptomonospora alba.
